Biotin metabolism - Chlamydia psittaci 6BC
KEGG pathway chp00780
Organism: Chlamydia psittaci 6BC (Prokaryotes > Bacteria > Chlamydiota > Chlamydia)
Projected from a reference pathway through KEGG orthologs, so not all of it need apply to this organism.
Only part of this genome's gene assignments is listed here.
Class: Metabolism > Metabolism of cofactors and vitamins

Biotin biosynthesis, pimeloyl-ACP/CoA => biotin (module M00123, complete in this genome)
(1) Pimeloyl-[acyl-carrier protein] => 8-Amino-7-oxononanoate. Pimeloyl-[acyl-carrier protein] + L-Alanine <=> 8-Amino-7-oxononanoate + Acyl-carrier protein + CO2 (R10124, EC 2.3.1.47). Catalysed by 8-amino-7-oxononanoate synthase: CPSIT_0763.
(2) New starting compound: Pimeloyl-CoA => 8-Amino-7-oxononanoate. Pimeloyl-CoA + L-Alanine <=> 8-Amino-7-oxononanoate + CoA + CO2 (R03210, EC 2.3.1.47). Catalysed by 8-amino-7-oxononanoate synthase: CPSIT_0763.
(3) 8-Amino-7-oxononanoate => 7,8-Diaminononanoate. S-Adenosyl-L-methionine + 8-Amino-7-oxononanoate <=> S-Adenosyl-4-methylthio-2-oxobutanoate + 7,8-Diaminononanoate (R03231, EC 2.6.1.62). Catalysed by adenosylmethionine---8-amino-7-oxononanoate aminotransferase: bioA (CPSIT_0765).
(4) 7,8-Diaminononanoate => Dethiobiotin. ATP + 7,8-Diaminononanoate + CO2 <=> ADP + Orthophosphate + Dethiobiotin (R03182, EC 6.3.3.3). Catalysed by dethiobiotin synthetase: bioD (CPSIT_0764).
(5) Dethiobiotin => Biotin. Dethiobiotin + Sulfur donor + 2 S-Adenosyl-L-methionine + 2 e- + 2 H+ <=> Biotin + 2 L-Methionine + 2 5'-Deoxyadenosine (R01078, EC 2.8.1.6). Catalysed by biotin synthase: bioB (CPSIT_0762).

Pimeloyl-ACP biosynthesis, BioC-BioH pathway, malonyl-ACP => pimeloyl-ACP (module M00572, partly present)
(1) Malonyl-[acyl-carrier protein] => Malonyl-[acp] methyl ester. Reaction R09543.
(2) Malonyl-[acp] methyl ester => 3-Ketoglutaryl-[acp] methyl ester. Malonyl-[acp] methyl ester + Malonyl-[acyl-carrier protein] <=> 3-Ketoglutaryl-[acp] methyl ester + CO2 + Acyl-carrier protein (R10115, EC 2.3.1.179). Catalysed by 3-oxoacyl-[acyl-carrier-protein] synthase II: fabF (CPSIT_0899).
(3) 3-Ketoglutaryl-[acp] methyl ester => 3-Hydroxyglutaryl-[acp] methyl ester. 3-Ketoglutaryl-[acp] methyl ester + NADPH + H+ <=> 3-Hydroxyglutaryl-[acp] methyl ester + NADP+ (R10116, EC 1.1.1.100). Catalysed by 3-oxoacyl-[acyl-carrier protein] reductase: fabG (CPSIT_0527), CPSIT_0761.
(4) 3-Hydroxyglutaryl-[acp] methyl ester => Enoylglutaryl-[acp] methyl ester. 3-Hydroxyglutaryl-[acp] methyl ester <=> Enoylglutaryl-[acp] methyl ester + H2O (R10117, EC 4.2.1.59). Catalysed by 3-hydroxyacyl-[acyl-carrier-protein] dehydratase: fabZ (CPSIT_0101).
(5) Enoylglutaryl-[acp] methyl ester => Glutaryl-[acp] methyl ester. Enoylglutaryl-[acp] methyl ester + NADPH + H+ <=> Glutaryl-[acp] methyl ester + NADP+ (R10118, EC 1.3.1.10). Catalysed by enoyl-[acyl-carrier protein] reductase I: CPSIT_0420.
(6) Glutaryl-[acp] methyl ester => 3-Ketopimeloyl-[acp] methyl ester. Glutaryl-[acp] methyl ester + Malonyl-[acyl-carrier protein] <=> 3-Ketopimeloyl-[acp] methyl ester + CO2 + Acyl-carrier protein (R10119, EC 2.3.1.179). Catalysed by 3-oxoacyl-[acyl-carrier-protein] synthase II: fabF.
(7) 3-Ketopimeloyl-[acp] methyl ester => 3-Hydroxypimeloyl-[acp] methyl ester. 3-Ketopimeloyl-[acp] methyl ester + NADPH + H+ <=> 3-Hydroxypimeloyl-[acp] methyl ester + NADP+ (R10120, EC 1.1.1.100). Catalysed by 3-oxoacyl-[acyl-carrier protein] reductase: fabG, CPSIT_0761.
(8) 3-Hydroxypimeloyl-[acp] methyl ester => Enoylpimeloyl-[acp] methyl ester. 3-Hydroxypimeloyl-[acp] methyl ester <=> Enoylpimeloyl-[acp] methyl ester + H2O (R10121, EC 4.2.1.59). Catalysed by 3-hydroxyacyl-[acyl-carrier-protein] dehydratase: fabZ.
(9) Enoylpimeloyl-[acp] methyl ester => Pimeloyl-[acyl-carrier protein] methyl ester. Enoylpimeloyl-[acp] methyl ester + NADPH + H+ <=> Pimeloyl-[acyl-carrier protein] methyl ester + NADP+ (R10122, EC 1.3.1.10). Catalysed by enoyl-[acyl-carrier protein] reductase I: CPSIT_0420.
(10) Pimeloyl-[acyl-carrier protein] methyl ester => Pimeloyl-[acyl-carrier protein]. Reaction R09725.

Further reactions
* 8-Amino-7-(carboxyamino)nonanoate => Dethiobiotin. 8-Amino-7-(carboxyamino)nonanoate + ATP <=> Dethiobiotin + ADP + Orthophosphate (R12934, EC 6.3.3.3). Catalysed by dethiobiotin synthetase: bioD.
* Biotin => Biotinyl-5'-AMP. ATP + Biotin <=> Diphosphate + Biotinyl-5'-AMP (R01074, EC 6.3.4.15). Catalysed by BirA family transcriptional regulator, biotin operon repressor / biotin---[acetyl-CoA-carboxylase] ligase: CPSIT_0955.
* Biotinyl-5'-AMP => Holo-[carboxylase]. Biotinyl-5'-AMP + Apo-[carboxylase] <=> AMP + Holo-[carboxylase] (R05145, EC 6.3.4.15). Catalysed by BirA family transcriptional regulator, biotin operon repressor / biotin---[acetyl-CoA-carboxylase] ligase: CPSIT_0955.

Modules complete in this genome
* Biotin biosynthesis, pimeloyl-ACP/CoA => biotin (M00123)
